Methylglyoxal degradation in Scytalidium lignicola

Class: Secondary metabolite metabolism. Proteins placed by automatic annotation (unreviewed entries).

Sub-pathway: (R)-lactate from methylglyoxal
Step 2 of 2: hydroxyacylglutathione hydrolase (EC 3.1.2.6). Genes: B7463_g5053 (A0A3E2HD42)
  an S-(2-hydroxyacyl)glutathione + H2O = a 2-hydroxy carboxylate + glutathione + H(+) [RHEA:21864]

Not placed at a step:
Other members. Genes: B7463_g7713 (A0A3E2H5N6), B7463_g3540 (A0A3E2HHA2)
